Glutathione metabolism in Pantoea vagans

Class: Sulfur metabolism. Proteins placed by automatic annotation (unreviewed entries).

Member: gamma-glutamyltransferase (EC 2.3.2.2); glutathione gamma-glutamate hydrolase (EC 3.4.19.13). Genes: ggt (LK04_17410, A0A0U3UTZ9)
  an N-terminal (5-L-glutamyl)-[peptide] + an alpha-amino acid = 5-L-glutamyl amino acid + an N-terminal L-alpha-aminoacyl-[peptide] [RHEA:23904]
  an S-substituted glutathione + H2O = an S-substituted L-cysteinylglycine + L-glutamate [RHEA:59468]
  glutathione + H2O = L-cysteinylglycine + L-glutamate [RHEA:28807]
